Polyunsaturated fatty acid biosynthesis in Salmo trutta

Class: Lipid metabolism. Proteins placed by automatic annotation (unreviewed entries).

Member: very-long-chain 3-oxoacyl-CoA synthase (EC 2.3.1.199). Genes: ELOVL2 (A0A673XRL3)
  a very-long-chain acyl-CoA + malonyl-CoA + H(+) = a very-long-chain 3-oxoacyl-CoA + CO2 + CoA [RHEA:32727]
Member: very-long-chain 3-oxoacyl-CoA synthase (EC 2.3.1.199). Genes: ELOVL5 (A0A674EXL9)
  a very-long-chain acyl-CoA + malonyl-CoA + H(+) = a very-long-chain 3-oxoacyl-CoA + CO2 + CoA [RHEA:32727]
  (5Z,8Z,11Z,14Z)-eicosatetraenoyl-CoA + malonyl-CoA + H(+) = (7Z,10Z,13Z,16Z)-3-oxodocosatetraenoyl-CoA + CO2 + CoA [RHEA:36475]
  (9Z)-octadecenoyl-CoA + malonyl-CoA + H(+) = 3-oxo-(11Z)-eicosenoyl-CoA + CO2 + CoA [RHEA:36511]
  (9Z,12Z)-octadecadienoyl-CoA + malonyl-CoA + H(+) = (11Z,14Z)-3-oxoicosa-11,14-dienoyl-CoA + CO2 + CoA [RHEA:36503]
  (9Z,12Z,15Z)-octadecatrienoyl-CoA + malonyl-CoA + H(+) = (11Z,14Z,17Z)-3-oxoeicosatrienoyl-CoA + CO2 + CoA [RHEA:36523]
  (9Z)-hexadecenoyl-CoA + malonyl-CoA + H(+) = 3-oxo-(11Z)-octadecenoyl-CoA + CO2 + CoA [RHEA:39675]
  (11Z)-octadecenoyl-CoA + malonyl-CoA + H(+) = 3-oxo-(13Z)-eicosenoyl-CoA + CO2 + CoA [RHEA:39679]
  (6Z,9Z,12Z,15Z)-octadecatetraenoyl-CoA + malonyl-CoA + H(+) = 3-oxo-(8Z,11Z,14Z,17Z)-eicosatetraenoyl-CoA + CO2 + CoA [RHEA:35391]
  (6Z,9Z,12Z)-octadecatrienoyl-CoA + malonyl-CoA + H(+) = 3-oxo-(8Z,11Z,14Z)-eicosatrienoyl-CoA + CO2 + CoA [RHEA:35379]
Member: very-long-chain 3-oxoacyl-CoA synthase (EC 2.3.1.199). Genes: ELOVL5 (A0A674D295)
  a very-long-chain acyl-CoA + malonyl-CoA + H(+) = a very-long-chain 3-oxoacyl-CoA + CO2 + CoA [RHEA:32727]
  (5Z,8Z,11Z,14Z)-eicosatetraenoyl-CoA + malonyl-CoA + H(+) = (7Z,10Z,13Z,16Z)-3-oxodocosatetraenoyl-CoA + CO2 + CoA [RHEA:36475]
  (9Z)-octadecenoyl-CoA + malonyl-CoA + H(+) = 3-oxo-(11Z)-eicosenoyl-CoA + CO2 + CoA [RHEA:36511]
  (9Z,12Z,15Z)-octadecatrienoyl-CoA + malonyl-CoA + H(+) = (11Z,14Z,17Z)-3-oxoeicosatrienoyl-CoA + CO2 + CoA [RHEA:36523]
  (9Z,12Z)-octadecadienoyl-CoA + malonyl-CoA + H(+) = (11Z,14Z)-3-oxoicosa-11,14-dienoyl-CoA + CO2 + CoA [RHEA:36503]
  (11Z)-octadecenoyl-CoA + malonyl-CoA + H(+) = 3-oxo-(13Z)-eicosenoyl-CoA + CO2 + CoA [RHEA:39679]
  (9Z)-hexadecenoyl-CoA + malonyl-CoA + H(+) = 3-oxo-(11Z)-octadecenoyl-CoA + CO2 + CoA [RHEA:39675]
  (6Z,9Z,12Z)-octadecatrienoyl-CoA + malonyl-CoA + H(+) = 3-oxo-(8Z,11Z,14Z)-eicosatrienoyl-CoA + CO2 + CoA [RHEA:35379]
  (6Z,9Z,12Z,15Z)-octadecatetraenoyl-CoA + malonyl-CoA + H(+) = 3-oxo-(8Z,11Z,14Z,17Z)-eicosatetraenoyl-CoA + CO2 + CoA [RHEA:35391]
Member: very-long-chain 3-oxoacyl-CoA synthase (EC 2.3.1.199). Genes: ELOVL5 (A0A674D2V8)
  a very-long-chain acyl-CoA + malonyl-CoA + H(+) = a very-long-chain 3-oxoacyl-CoA + CO2 + CoA [RHEA:32727]
  (5Z,8Z,11Z,14Z)-eicosatetraenoyl-CoA + malonyl-CoA + H(+) = (7Z,10Z,13Z,16Z)-3-oxodocosatetraenoyl-CoA + CO2 + CoA [RHEA:36475]
  (9Z,12Z,15Z)-octadecatrienoyl-CoA + malonyl-CoA + H(+) = (11Z,14Z,17Z)-3-oxoeicosatrienoyl-CoA + CO2 + CoA [RHEA:36523]
  (9Z,12Z)-octadecadienoyl-CoA + malonyl-CoA + H(+) = (11Z,14Z)-3-oxoicosa-11,14-dienoyl-CoA + CO2 + CoA [RHEA:36503]
  (9Z)-octadecenoyl-CoA + malonyl-CoA + H(+) = 3-oxo-(11Z)-eicosenoyl-CoA + CO2 + CoA [RHEA:36511]
  (9Z)-hexadecenoyl-CoA + malonyl-CoA + H(+) = 3-oxo-(11Z)-octadecenoyl-CoA + CO2 + CoA [RHEA:39675]
  (6Z,9Z,12Z)-octadecatrienoyl-CoA + malonyl-CoA + H(+) = 3-oxo-(8Z,11Z,14Z)-eicosatrienoyl-CoA + CO2 + CoA [RHEA:35379]
  (6Z,9Z,12Z,15Z)-octadecatetraenoyl-CoA + malonyl-CoA + H(+) = 3-oxo-(8Z,11Z,14Z,17Z)-eicosatetraenoyl-CoA + CO2 + CoA [RHEA:35391]
  (11Z)-octadecenoyl-CoA + malonyl-CoA + H(+) = 3-oxo-(13Z)-eicosenoyl-CoA + CO2 + CoA [RHEA:39679]
Member: very-long-chain 3-oxoacyl-CoA synthase (EC 2.3.1.199). Genes: ELOVL5 (A0A674EXN0)
  a very-long-chain acyl-CoA + malonyl-CoA + H(+) = a very-long-chain 3-oxoacyl-CoA + CO2 + CoA [RHEA:32727]
  (5Z,8Z,11Z,14Z)-eicosatetraenoyl-CoA + malonyl-CoA + H(+) = (7Z,10Z,13Z,16Z)-3-oxodocosatetraenoyl-CoA + CO2 + CoA [RHEA:36475]
  (9Z,12Z,15Z)-octadecatrienoyl-CoA + malonyl-CoA + H(+) = (11Z,14Z,17Z)-3-oxoeicosatrienoyl-CoA + CO2 + CoA [RHEA:36523]
  (9Z,12Z)-octadecadienoyl-CoA + malonyl-CoA + H(+) = (11Z,14Z)-3-oxoicosa-11,14-dienoyl-CoA + CO2 + CoA [RHEA:36503]
  (9Z)-octadecenoyl-CoA + malonyl-CoA + H(+) = 3-oxo-(11Z)-eicosenoyl-CoA + CO2 + CoA [RHEA:36511]
  (9Z)-hexadecenoyl-CoA + malonyl-CoA + H(+) = 3-oxo-(11Z)-octadecenoyl-CoA + CO2 + CoA [RHEA:39675]
  (11Z)-octadecenoyl-CoA + malonyl-CoA + H(+) = 3-oxo-(13Z)-eicosenoyl-CoA + CO2 + CoA [RHEA:39679]
  (6Z,9Z,12Z,15Z)-octadecatetraenoyl-CoA + malonyl-CoA + H(+) = 3-oxo-(8Z,11Z,14Z,17Z)-eicosatetraenoyl-CoA + CO2 + CoA [RHEA:35391]
  (6Z,9Z,12Z)-octadecatrienoyl-CoA + malonyl-CoA + H(+) = 3-oxo-(8Z,11Z,14Z)-eicosatrienoyl-CoA + CO2 + CoA [RHEA:35379]
Member: very-long-chain 3-oxoacyl-CoA synthase (EC 2.3.1.199). Genes: ELOVL5 (A0A674D1M6)
  a very-long-chain acyl-CoA + malonyl-CoA + H(+) = a very-long-chain 3-oxoacyl-CoA + CO2 + CoA [RHEA:32727]
  (5Z,8Z,11Z,14Z)-eicosatetraenoyl-CoA + malonyl-CoA + H(+) = (7Z,10Z,13Z,16Z)-3-oxodocosatetraenoyl-CoA + CO2 + CoA [RHEA:36475]
  (9Z,12Z,15Z)-octadecatrienoyl-CoA + malonyl-CoA + H(+) = (11Z,14Z,17Z)-3-oxoeicosatrienoyl-CoA + CO2 + CoA [RHEA:36523]
  (9Z,12Z)-octadecadienoyl-CoA + malonyl-CoA + H(+) = (11Z,14Z)-3-oxoicosa-11,14-dienoyl-CoA + CO2 + CoA [RHEA:36503]
  (9Z)-octadecenoyl-CoA + malonyl-CoA + H(+) = 3-oxo-(11Z)-eicosenoyl-CoA + CO2 + CoA [RHEA:36511]
  (11Z)-octadecenoyl-CoA + malonyl-CoA + H(+) = 3-oxo-(13Z)-eicosenoyl-CoA + CO2 + CoA [RHEA:39679]
  (6Z,9Z,12Z)-octadecatrienoyl-CoA + malonyl-CoA + H(+) = 3-oxo-(8Z,11Z,14Z)-eicosatrienoyl-CoA + CO2 + CoA [RHEA:35379]
  (9Z)-hexadecenoyl-CoA + malonyl-CoA + H(+) = 3-oxo-(11Z)-octadecenoyl-CoA + CO2 + CoA [RHEA:39675]
  (6Z,9Z,12Z,15Z)-octadecatetraenoyl-CoA + malonyl-CoA + H(+) = 3-oxo-(8Z,11Z,14Z,17Z)-eicosatetraenoyl-CoA + CO2 + CoA [RHEA:35391]
Other members. Genes: LOC115192935 (A0A674A6H7), LOC115192896 (A0A674ANB1), LOC115192934 (A0A674AXB4)
